Organism: Trinickia violacea. Proteins placed by automatic annotation (unreviewed entries).

Sub-pathway: L-glutamate and succinate from L-arginine
Step 2 of 5: N-succinylarginine dihydrolase (EC 3.5.3.23). Genes: astB (FAZ95_07380, A0A4P8IM74)
  N(2)-succinyl-L-arginine + 2 H2O + 2 H(+) = N(2)-succinyl-L-ornithine + 2 NH4(+) + CO2 [RHEA:19533]
Step 4 of 5: succinylglutamate-semialdehyde dehydrogenase (EC 1.2.1.71). Genes: astD (FAZ95_07375, A0A4V1EH48)
  N-succinyl-L-glutamate 5-semialdehyde + NAD(+) + H2O = N-succinyl-L-glutamate + NADH + 2 H(+) [RHEA:10812]
Step 5 of 5: succinylglutamate desuccinylase (EC 3.5.1.96). Genes: astE (FAZ95_07385, A0A4P8IJP5)
  N-succinyl-L-glutamate + H2O = L-glutamate + succinate [RHEA:15169]

Pathway: L-arginine degradation via AST pathway (amino-acid degradation) in Trinickia violacea.
